Carbohydrate-active enzymes of one genome, by CAZy family (locus or protein name [GenBank protein]).
Glycoside Hydrolases (GH) in 12 proteins; GlycosylTransferases (GT) in 5 proteins

GH2 (3): E2126_008230 (UidA) [QLK68452.1]; E2126_014270 (LacZ) [QLK69546.1]; E2126_023230 (EbgA) [QLK71196.1]
GH24 (1): E2126_013120 (RrrD) [QLK69331.1]
GH31 (3): E2126_018990 (YihQ) [QLK70415.1]; E2126_020250 (YicI) [QLK70633.1]; E2126_015810 [QLK69829.1]
GH63 (1): E2126_023210 (YgjK) [QLK71192.1]
GH127 (1): E2126_020680 [QLK70714.1]
GH186 (2): E2126_005665 (MdoG) [QLK71471.1]; E2126_007330 (OpgD) [QLK68292.1]
GHnc (1): E2126_005910 (YceG) [QLK68032.1]
GT119 (2): E2126_015445 (FtsW) [QLK69763.1]; E2126_012605 (MrdB) [QLK69234.1]
GT120 (1): E2126_019490 (WzyE) [QLK70504.1]
GT121 (1): E2126_020450 [QLK70671.1]
GT124 (1): E2126_010725 (WzY) [QLK68891.1]

Together, these records describe Escherichia coli 1517k.